CTP biosynthesis via de novo pathway in Spiroplasma poulsonii

Class: Pyrimidine metabolism. Proteins placed by automatic annotation (unreviewed entries).

Sub-pathway: UDP from UMP (UMPK route)
Step 1 of 1: UMP kinase (EC 2.7.4.22). Genes: pyrH (SMSRO_SF020230, A0A2P6FF94)
  UMP + ATP = UDP + ADP [RHEA:24400]

Sub-pathway: CTP from UDP
Step 2 of 2: CTP synthase (glutamine hydrolyzing) (EC 6.3.4.2). Genes: pyrG (SMSRO_SF004490, A0A2P6FB34)
  UTP + L-glutamine + ATP + H2O = CTP + L-glutamate + ADP + phosphate + 2 H(+) [RHEA:26426]
  UTP + NH4(+) + ATP = CTP + ADP + phosphate + 2 H(+) [RHEA:16597]
  L-glutamine + H2O = L-glutamate + NH4(+) [RHEA:15889]
